Phototransduction - fly - Anopheles marshallii
KEGG pathway amrs04745
Organism: Anopheles marshallii (Eukaryotes > Animals > Insects > Diptera)
The steps and any description are KEGG's general ones. This genome's genes are matched to them by orthology.
Only part of this genome's gene assignments is listed here.
Class: Organismal Systems > Sensory system

Phototransduction is the process that converts the signal of light (photons) into a change of membrane potential in photoreceptor cells. Drosophila visual signaling is initiated with the activation of rhodopsin by light. Rhodopsin is composed of a protein, opsin, covalently linked to a chromophore, 3-hydroxy-11-cis-retinal. Upon absorption of a light photon the chromophore is isomerized from the 11-cis to the all-trans configuration which induces a structural change that activates the opsin. This photoconversion activates heterotrimeric Gq protein via GTP-GDP exchange, releasing the G(alpha)q subunit. G(alpha)q activates PLC, generating InsP3 and DAG from PIP2. DAG may further release polyunsaturated fatty acids (PUFAs) via action of DAG lipase. This reaction leads to the opening of cation-selective channels (trp and trpl genes) and causes the depolarization of the photoreceptor cells. The transduction proteins rhodopsin, G(alpha)q, PLC, PKC, TRP, and TRPL are coordinated by a polymer of INAD scaffold proteins.

[Interactions and regulation (reference wiring, genes placed by orthology)]
* Trpgamma binds inaD.
* inaD binds 128709527 [CALM]/128718140 [CALM].
* 128706686 [PRKCA] binds inaD.
* Diacylglycerol activates 128706686 [PRKCA].
* 128706686 [PRKCA] activates Trpgamma by phosphorylation.
* Arachidonate activates Trpgamma.
* Calcium cation activates 128706686 [PRKCA].
* Calcium cation binds 128709527 [CALM]/128718140 [CALM].
* D-myo-Inositol 1,4,5-trisphosphate activates Itpr.
* Calcium cation acts indirectly on Trpgamma.

[Genes]
* Gprk1 (128708871): beta-adrenergic-receptor kinase [K00910; EC 2.7.11.15]
* 128709527: calcium-binding protein 4-like [K02183]
* 128718140: calmodulin [K02183]
* 128706686: classical protein kinase C alpha type [K02677; EC 2.7.11.13]
* CaMKII (128718526): calcium/calmodulin-dependent protein kinase (CaM kinase) II [K04515; EC 2.7.11.17]
* Ggamma30A (128710997): guanine nucleotide-binding protein G(I)/G(S)/G(O) subunit gamma-13 [K04547]
* Galphaq (128711361): guanine nucleotide-binding protein G(q) subunit alpha [K04634]
* Itpr (128713432): inositol 1,4,5-triphosphate receptor type 1 [K04958]
* Trpgamma (128711492): transient receptor potential-gamma protein [K04967]
* 128707052: actin, muscle-type A2-like [K05692]
* 128707604: actin-87E [K05692]
* 128707876: actin, indirect flight muscle-like [K05692]
* 128709853: actin-5C [K05692]
* 128711762: actin, muscle [K05692]
* 128714446: actin-3-like [K05692]
* 128719870: actin-1 [K05692]
* inaD (128718990): inactivation no afterpotential D protein [K13804]
* rdgC (128718959): serine/threonine-protein phosphatase with EF-hands [K13807; EC 3.1.3.16]
